Organism: Carpinus fangiana
Source: MapMan bin assignment (PLAZA 5.0)

Genes assigned to this bin (1):
- Cfa012537

MapMan bin: DNA damage response > DNA damage sensing and signalling > DNA damage checkpoint activation > ATR-ATRIP DNA damage sensor complex > kinase co-activator component ATRIP
Identifier: 14.1.3.1.2
Parent bin: DNA damage response > DNA damage sensing and signalling > DNA damage checkpoint activation > ATR-ATRIP DNA damage sensor complex
